Organism: Dioscorea dumetorum
Source: MapMan bin assignment (PLAZA 5.0)

Genes assigned to this bin (6):
DDU049G0073, DDU274G0413, DDU376G0002, DDU550G0644, DDU550G0646, DDU865G0008

MapMan bin: Multi-process regulation > phosphatidylinositol and inositol phosphate system > biosynthesis > phosphatidylinositol kinase activities > phosphatidylinositol 3,5-bisphosphate biosynthesis scaffold protein (VAC14)
Identifier: 27.5.1.4.5
Parent bin: Multi-process regulation > phosphatidylinositol and inositol phosphate system > biosynthesis > phosphatidylinositol kinase activities
